Organism: Gossypium hirsutum
Source: MapMan bin assignment (PLAZA 5.0)

Genes assigned to this bin (29):
Gohir.A01G011300 Gohir.A01G012250 Gohir.A01G013201 Gohir.A01G014151 Gohir.A01G176000 Gohir.A01G176100 Gohir.A04G052700 Gohir.A08G018300 Gohir.A08G018400 Gohir.A08G018500 Gohir.A08G018508 Gohir.A09G129400 Gohir.A09G231150 Gohir.D01G011000 Gohir.D01G011100 Gohir.D01G011200 Gohir.D01G011250 Gohir.D01G011300 Gohir.D01G166850 Gohir.D01G166900 Gohir.D04G091000 Gohir.D08G028900 Gohir.D08G029000 Gohir.D08G029100 Gohir.D08G029125
Gohir.D08G029150 Gohir.D08G029175 Gohir.D09G125400 Gohir.D09G232250

MapMan bin: External stimuli response > pathogen > defense mechanisms > defensin activities > defensin (PDF3)
Identifier: 26.9.3.2.3
Parent bin: External stimuli response > pathogen > defense mechanisms > defensin activities
